L-lysine degradation via saccharopine pathway in Notiomystis cincta

Class: Amino-acid degradation. Proteins placed by automatic annotation (unreviewed entries).

Sub-pathway: glutaryl-CoA from L-lysine
Step 1 of 6: saccharopine dehydrogenase (NAD(+), L-glutamate-forming) (EC 1.5.1.9); saccharopine dehydrogenase (NADP(+), L-lysine-forming) (EC 1.5.1.8). Genes: Aass (NOTCIN_R07319, A0A7K6UUE4)
  L-saccharopine + NAD(+) + H2O = (S)-2-amino-6-oxohexanoate + L-glutamate + NADH + H(+) [RHEA:24520]
  L-saccharopine + NADP(+) + H2O = L-lysine + 2-oxoglutarate + NADPH + H(+) [RHEA:19373]

Not placed at a step:
Other members. Genes: Dlst (NOTCIN_R12244, A0A7K6VPS3)
